EMBL GEMs Thioflexothrix psekupsii D3: Glycine and Serine Metabolism
Organism: Thioflexothrix psekupsii D3
6 reactions and 6 genes.
The model file names no subsystems; reactions are grouped by the subsystem or pathway that their identifiers have in BiGG, VMH, KEGG or MetaCyc, so a group may be only a fragment of its pathway.

- 3-Phospho-D-glycerate + NAD+ => 3-Phosphohydroxypyruvate + H+ + NADH in the cytosol. Phosphoglycerate dehydrogenase (EC 1.1.1.95), encoded by WP_086488346.1.
- 3-Phosphohydroxypyruvate + L-Glutamate => 2-Oxoglutarate + O-Phospho-L-serine in the cytosol. Phosphoserine transaminase (EC 2.6.1.52), encoded by WP_086486751.1.
- H2O + O-Phospho-L-serine => Phosphate + L-Serine in the cytosol. Phosphoserine phosphatase (L-serine) (EC 3.1.3.3), encoded by WP_086488696.1.
- L-Serine + 5,6,7,8-Tetrahydrofolate <=> Glycine + H2O + 5,10-Methylenetetrahydrofolate in the cytosol. Glycine hydroxymethyltransferase, reversible (EC 2.1.2.1), encoded by WP_086488503.1.
- Acetyl-CoA + Glycine <=> L-2-Amino-3-oxobutanoate + CoA in the cytosol. Glycine C-acetyltransferase (EC 2.3.1.37), encoded by WP_086486812.1.
- L-Serine => Ammonium + Pyruvate in the cytosol. L-serine deaminase (EC 4.3.1.19), encoded by WP_086488067.1.